Organism: Eutrema salsugineum
Source: PlantRegMap (part 1 of 2)
Method: promoter motif matches that lie in conserved elements or pass the FunTFBS conservation filter

Targets with a functional binding site (FunTFBS) (514):
Thhalv10002135m.g, Thhalv10027248m.g, Thhalv10009170m.g, Thhalv10010630m.g, Thhalv10000730m.g, Thhalv10025407m.g, Thhalv10006998m.g, Thhalv10004409m.g, Thhalv10018512m.g, Thhalv10017191m.g, Thhalv10028974m.g, Thhalv10005900m.g, Thhalv10004401m.g, Thhalv10022421m.g, Thhalv10024490m.g, Thhalv10013124m.g, Thhalv10012374m.g, Thhalv10003700m.g, Thhalv10020885m.g, Thhalv10006192m.g, Thhalv10011393m.g, Thhalv10000739m.g, Thhalv10002573m.g, Thhalv10005999m.g, Thhalv10012996m.g,
Thhalv10013256m.g, Thhalv10020276m.g, Thhalv10010065m.g, Thhalv10014978m.g, Thhalv10011277m.g, Thhalv10022464m.g, Thhalv10012866m.g, Thhalv10008134m.g, Thhalv10022776m.g, Thhalv10025541m.g, Thhalv10024567m.g, Thhalv10007193m.g, Thhalv10012416m.g, Thhalv10025845m.g, Thhalv10019277m.g, Thhalv10018483m.g, Thhalv10024359m.g, Thhalv10009331m.g, Thhalv10006729m.g, Thhalv10026677m.g, Thhalv10018021m.g, Thhalv10005705m.g, Thhalv10009604m.g, Thhalv10005052m.g, Thhalv10002440m.g,
Thhalv10028369m.g, Thhalv10026630m.g, Thhalv10018307m.g, Thhalv10019786m.g, Thhalv10019863m.g, Thhalv10015034m.g, Thhalv10006007m.g, Thhalv10018115m.g, Thhalv10004429m.g, Thhalv10021184m.g, Thhalv10017243m.g, Thhalv10020137m.g, Thhalv10014596m.g, Thhalv10013351m.g, Thhalv10014677m.g, Thhalv10005184m.g, Thhalv10017475m.g, Thhalv10006552m.g, Thhalv10008791m.g, Thhalv10020005m.g, Thhalv10005436m.g, Thhalv10017290m.g, Thhalv10004340m.g, Thhalv10026036m.g, Thhalv10028402m.g,
Thhalv10000838m.g, Thhalv10015802m.g, Thhalv10024413m.g, Thhalv10024297m.g, Thhalv10001087m.g, Thhalv10025946m.g, Thhalv10003129m.g, Thhalv10017014m.g, Thhalv10028743m.g, Thhalv10008779m.g, Thhalv10022058m.g, Thhalv10010196m.g, Thhalv10025826m.g, Thhalv10017727m.g, Thhalv10021097m.g, Thhalv10028897m.g, Thhalv10013851m.g, Thhalv10006211m.g, Thhalv10025116m.g, Thhalv10000556m.g, Thhalv10004427m.g, Thhalv10025856m.g, Thhalv10017177m.g, Thhalv10005239m.g, Thhalv10004918m.g,
Thhalv10015965m.g, Thhalv10002930m.g, Thhalv10017735m.g, Thhalv10011485m.g, Thhalv10013798m.g, Thhalv10009713m.g, Thhalv10009847m.g, Thhalv10018229m.g, Thhalv10006638m.g, Thhalv10004095m.g, Thhalv10028111m.g, Thhalv10028984m.g, Thhalv10012652m.g, Thhalv10023619m.g, Thhalv10001804m.g, Thhalv10012502m.g, Thhalv10009966m.g, Thhalv10014588m.g, Thhalv10006013m.g, Thhalv10002029m.g, Thhalv10017710m.g, Thhalv10014640m.g, Thhalv10007923m.g, Thhalv10007073m.g, Thhalv10003654m.g,
Thhalv10028857m.g, Thhalv10000227m.g, Thhalv10024792m.g, Thhalv10009553m.g, Thhalv10006765m.g, Thhalv10005464m.g, Thhalv10002449m.g, Thhalv10020073m.g, Thhalv10019154m.g, Thhalv10014362m.g, Thhalv10017417m.g, Thhalv10011086m.g, Thhalv10004509m.g, Thhalv10003601m.g, Thhalv10007442m.g, Thhalv10025803m.g, Thhalv10003817m.g, Thhalv10020897m.g, Thhalv10013045m.g, Thhalv10016125m.g, Thhalv10024366m.g, Thhalv10003815m.g, Thhalv10020092m.g, Thhalv10016484m.g, Thhalv10018189m.g,
Thhalv10026811m.g, Thhalv10021648m.g, Thhalv10001206m.g, Thhalv10005478m.g, Thhalv10007982m.g, Thhalv10012251m.g, Thhalv10023493m.g, Thhalv10002595m.g, Thhalv10028840m.g, Thhalv10019230m.g, Thhalv10020389m.g, Thhalv10007372m.g, Thhalv10024246m.g, Thhalv10021118m.g, Thhalv10016066m.g, Thhalv10011156m.g, Thhalv10007360m.g, Thhalv10020532m.g, Thhalv10010226m.g, Thhalv10018096m.g, Thhalv10023070m.g, Thhalv10011323m.g, Thhalv10021131m.g, Thhalv10005054m.g, Thhalv10017546m.g,
Thhalv10017137m.g, Thhalv10008537m.g, Thhalv10007021m.g, Thhalv10001849m.g, Thhalv10024530m.g, Thhalv10010893m.g, Thhalv10003853m.g, Thhalv10022370m.g, Thhalv10020754m.g, Thhalv10007149m.g, Thhalv10006712m.g, Thhalv10014755m.g, Thhalv10000728m.g, Thhalv10002843m.g, Thhalv10006361m.g, Thhalv10014432m.g, Thhalv10020592m.g, Thhalv10007459m.g, Thhalv10011639m.g, Thhalv10016964m.g, Thhalv10014152m.g, Thhalv10004946m.g, Thhalv10001117m.g, Thhalv10003753m.g, Thhalv10008707m.g,
Thhalv10003773m.g, Thhalv10019976m.g, Thhalv10028731m.g, Thhalv10008346m.g, Thhalv10023521m.g, Thhalv10004024m.g, Thhalv10003866m.g, Thhalv10009040m.g, Thhalv10024552m.g, Thhalv10004987m.g, Thhalv10012715m.g, Thhalv10008226m.g, Thhalv10026162m.g, Thhalv10015909m.g, Thhalv10005461m.g, Thhalv10022987m.g, Thhalv10011254m.g, Thhalv10019862m.g, Thhalv10016264m.g, Thhalv10007707m.g, Thhalv10001357m.g, Thhalv10021682m.g, Thhalv10024845m.g, Thhalv10015483m.g, Thhalv10011061m.g,
Thhalv10013362m.g, Thhalv10008273m.g, Thhalv10004546m.g, Thhalv10009520m.g, Thhalv10000157m.g, Thhalv10011534m.g, Thhalv10024434m.g, Thhalv10009004m.g, Thhalv10012677m.g, Thhalv10018005m.g, Thhalv10005286m.g, Thhalv10006095m.g, Thhalv10007745m.g, Thhalv10004333m.g, Thhalv10012508m.g, Thhalv10020692m.g, Thhalv10003728m.g, Thhalv10021887m.g, Thhalv10010460m.g, Thhalv10005934m.g, Thhalv10016966m.g, Thhalv10029427m.g, Thhalv10009634m.g, Thhalv10021323m.g, Thhalv10007619m.g,
Thhalv10000754m.g, Thhalv10027934m.g, Thhalv10004293m.g, Thhalv10009772m.g, Thhalv10000050m.g, Thhalv10002010m.g, Thhalv10003864m.g, Thhalv10018561m.g, Thhalv10025035m.g, Thhalv10020220m.g, Thhalv10017935m.g, Thhalv10021215m.g, Thhalv10023381m.g, Thhalv10010820m.g, Thhalv10005610m.g, Thhalv10009964m.g, Thhalv10026250m.g, Thhalv10010225m.g, Thhalv10014583m.g, Thhalv10007257m.g, Thhalv10014188m.g, Thhalv10000573m.g, Thhalv10018062m.g, Thhalv10002021m.g, Thhalv10003625m.g,
Thhalv10006327m.g, Thhalv10016173m.g, Thhalv10013990m.g, Thhalv10010446m.g, Thhalv10020316m.g, Thhalv10022652m.g, Thhalv10027164m.g, Thhalv10010015m.g, Thhalv10002083m.g, Thhalv10020860m.g, Thhalv10007076m.g, Thhalv10001895m.g, Thhalv10016494m.g, Thhalv10025027m.g, Thhalv10017233m.g, Thhalv10023083m.g, Thhalv10020007m.g, Thhalv10019977m.g, Thhalv10009232m.g, Thhalv10012428m.g, Thhalv10007504m.g, Thhalv10014627m.g, Thhalv10012955m.g, Thhalv10019131m.g, Thhalv10004636m.g,
Thhalv10008467m.g, Thhalv10009325m.g, Thhalv10001778m.g, Thhalv10005777m.g, Thhalv10003965m.g, Thhalv10004730m.g, Thhalv10006440m.g, Thhalv10004851m.g, Thhalv10027899m.g, Thhalv10024402m.g, Thhalv10006504m.g, Thhalv10024182m.g, Thhalv10017882m.g, Thhalv10016134m.g, Thhalv10018018m.g, Thhalv10024251m.g, Thhalv10026098m.g, Thhalv10010558m.g, Thhalv10008846m.g, Thhalv10005467m.g, Thhalv10029356m.g, Thhalv10000237m.g, Thhalv10027503m.g, Thhalv10005476m.g, Thhalv10019875m.g,
Thhalv10026100m.g, Thhalv10022724m.g, Thhalv10024937m.g, Thhalv10022820m.g, Thhalv10005042m.g, Thhalv10008558m.g, Thhalv10001488m.g, Thhalv10027425m.g, Thhalv10010773m.g, Thhalv10010715m.g, Thhalv10015081m.g, Thhalv10014833m.g, Thhalv10007575m.g, Thhalv10020342m.g, Thhalv10022166m.g, Thhalv10009063m.g, Thhalv10008288m.g, Thhalv10024189m.g, Thhalv10018004m.g, Thhalv10025966m.g, Thhalv10000969m.g, Thhalv10005426m.g, Thhalv10016185m.g, Thhalv10019903m.g, Thhalv10022645m.g,
Thhalv10008928m.g, Thhalv10016052m.g, Thhalv10024425m.g, Thhalv10018581m.g, Thhalv10004491m.g, Thhalv10026793m.g, Thhalv10008957m.g, Thhalv10004981m.g, Thhalv10028766m.g, Thhalv10011531m.g, Thhalv10008323m.g, Thhalv10014006m.g, Thhalv10000058m.g, Thhalv10024394m.g, Thhalv10012033m.g, Thhalv10019988m.g, Thhalv10003847m.g, Thhalv10007960m.g, Thhalv10021544m.g, Thhalv10019824m.g, Thhalv10027016m.g, Thhalv10013133m.g, Thhalv10006716m.g, Thhalv10021259m.g, Thhalv10026538m.g,
Thhalv10021033m.g, Thhalv10029275m.g, Thhalv10002411m.g, Thhalv10020355m.g, Thhalv10028473m.g, Thhalv10022627m.g, Thhalv10005604m.g, Thhalv10008417m.g, Thhalv10026366m.g, Thhalv10007328m.g, Thhalv10028417m.g, Thhalv10021529m.g, Thhalv10026439m.g, Thhalv10019411m.g, Thhalv10024900m.g, Thhalv10028744m.g, Thhalv10007608m.g, Thhalv10014512m.g, Thhalv10019987m.g, Thhalv10025350m.g, Thhalv10000894m.g, Thhalv10021233m.g, Thhalv10014252m.g, Thhalv10000998m.g, Thhalv10000949m.g,
Thhalv10027631m.g, Thhalv10025247m.g, Thhalv10007907m.g, Thhalv10011709m.g, Thhalv10006350m.g, Thhalv10025276m.g, Thhalv10023196m.g, Thhalv10027621m.g, Thhalv10013888m.g, Thhalv10011301m.g, Thhalv10017068m.g, Thhalv10020200m.g, Thhalv10021228m.g, Thhalv10002382m.g, Thhalv10000120m.g, Thhalv10007651m.g, Thhalv10010784m.g, Thhalv10016100m.g, Thhalv10016908m.g, Thhalv10020102m.g, Thhalv10025796m.g, Thhalv10017562m.g, Thhalv10022999m.g, Thhalv10022439m.g, Thhalv10003552m.g,
Thhalv10022589m.g, Thhalv10005606m.g, Thhalv10017763m.g, Thhalv10023176m.g, Thhalv10016892m.g, Thhalv10017695m.g, Thhalv10003627m.g, Thhalv10004765m.g, Thhalv10023084m.g, Thhalv10015325m.g, Thhalv10021414m.g, Thhalv10026260m.g, Thhalv10003958m.g, Thhalv10008478m.g, Thhalv10022316m.g, Thhalv10002514m.g, Thhalv10009838m.g, Thhalv10014150m.g, Thhalv10003905m.g, Thhalv10011789m.g, Thhalv10003706m.g, Thhalv10011787m.g, Thhalv10021039m.g, Thhalv10001393m.g, Thhalv10018527m.g,
Thhalv10006660m.g, Thhalv10024637m.g, Thhalv10019025m.g, Thhalv10000943m.g, Thhalv10019201m.g, Thhalv10013334m.g, Thhalv10020503m.g, Thhalv10021004m.g, Thhalv10021141m.g, Thhalv10025847m.g, Thhalv10001208m.g, Thhalv10020112m.g, Thhalv10000909m.g, Thhalv10021419m.g, Thhalv10002675m.g, Thhalv10018942m.g, Thhalv10021516m.g, Thhalv10002451m.g, Thhalv10010268m.g, Thhalv10017484m.g, Thhalv10008184m.g, Thhalv10004200m.g, Thhalv10020154m.g, Thhalv10013114m.g, Thhalv10028522m.g,
Thhalv10005455m.g, Thhalv10012547m.g, Thhalv10000946m.g, Thhalv10020894m.g, Thhalv10023529m.g, Thhalv10025588m.g, Thhalv10000637m.g, Thhalv10015110m.g, Thhalv10028823m.g, Thhalv10014439m.g, Thhalv10008262m.g, Thhalv10010228m.g, Thhalv10013289m.g, Thhalv10021804m.g, Thhalv10009861m.g, Thhalv10002832m.g, Thhalv10010934m.g, Thhalv10024768m.g, Thhalv10029033m.g, Thhalv10009042m.g, Thhalv10026095m.g, Thhalv10011294m.g, Thhalv10025017m.g, Thhalv10008835m.g, Thhalv10014531m.g,
Thhalv10022201m.g, Thhalv10025165m.g, Thhalv10015550m.g, Thhalv10003629m.g, Thhalv10015744m.g, Thhalv10014227m.g, Thhalv10010235m.g, Thhalv10027905m.g, Thhalv10021877m.g, Thhalv10026114m.g, Thhalv10010102m.g, Thhalv10010849m.g, Thhalv10001937m.g, Thhalv10015369m.g

Targets with a motif in a conserved element (1232):
Thhalv10000030m.g, Thhalv10000052m.g, Thhalv10000065m.g, Thhalv10000084m.g, Thhalv10000085m.g, Thhalv10000105m.g, Thhalv10000137m.g, Thhalv10000167m.g, Thhalv10000194m.g, Thhalv10000221m.g, Thhalv10000260m.g, Thhalv10000276m.g, Thhalv10000297m.g, Thhalv10000326m.g, Thhalv10000365m.g, Thhalv10000369m.g, Thhalv10000391m.g, Thhalv10000394m.g, Thhalv10000407m.g, Thhalv10000456m.g, Thhalv10000725m.g, Thhalv10000731m.g, Thhalv10000852m.g, Thhalv10000870m.g, Thhalv10000885m.g,
Thhalv10000942m.g, Thhalv10000956m.g, Thhalv10000988m.g, Thhalv10001016m.g, Thhalv10001019m.g, Thhalv10001106m.g, Thhalv10001131m.g, Thhalv10001175m.g, Thhalv10001269m.g, Thhalv10001277m.g, Thhalv10001283m.g, Thhalv10001293m.g, Thhalv10001294m.g, Thhalv10001302m.g, Thhalv10001303m.g, Thhalv10001359m.g, Thhalv10001372m.g, Thhalv10001421m.g, Thhalv10001435m.g, Thhalv10001455m.g, Thhalv10001456m.g, Thhalv10001457m.g, Thhalv10001495m.g, Thhalv10001498m.g, Thhalv10001514m.g,
Thhalv10001527m.g, Thhalv10001534m.g, Thhalv10001544m.g, Thhalv10001559m.g, Thhalv10001599m.g, Thhalv10001611m.g, Thhalv10001641m.g, Thhalv10001643m.g, Thhalv10001714m.g, Thhalv10001716m.g, Thhalv10001733m.g, Thhalv10001749m.g, Thhalv10001773m.g, Thhalv10001774m.g, Thhalv10001791m.g, Thhalv10001807m.g, Thhalv10001946m.g, Thhalv10001957m.g, Thhalv10001971m.g, Thhalv10002026m.g, Thhalv10002108m.g, Thhalv10002114m.g, Thhalv10002172m.g, Thhalv10002374m.g, Thhalv10002400m.g,
Thhalv10002433m.g, Thhalv10002434m.g, Thhalv10002445m.g, Thhalv10002446m.g, Thhalv10002490m.g, Thhalv10002494m.g, Thhalv10002541m.g, Thhalv10002543m.g, Thhalv10002577m.g, Thhalv10002589m.g, Thhalv10002594m.g, Thhalv10002605m.g, Thhalv10002612m.g, Thhalv10002616m.g, Thhalv10002635m.g, Thhalv10002672m.g, Thhalv10002682m.g, Thhalv10002683m.g, Thhalv10002707m.g, Thhalv10002719m.g, Thhalv10002727m.g, Thhalv10002734m.g, Thhalv10002777m.g, Thhalv10002839m.g, Thhalv10002904m.g,
Thhalv10002944m.g, Thhalv10003110m.g, Thhalv10003119m.g, Thhalv10003154m.g, Thhalv10003294m.g, Thhalv10003310m.g, Thhalv10003355m.g, Thhalv10003518m.g, Thhalv10003527m.g, Thhalv10003553m.g, Thhalv10003556m.g, Thhalv10003595m.g, Thhalv10003647m.g, Thhalv10003673m.g, Thhalv10003682m.g, Thhalv10003711m.g, Thhalv10003718m.g, Thhalv10003765m.g, Thhalv10003779m.g, Thhalv10003780m.g, Thhalv10003796m.g, Thhalv10003808m.g, Thhalv10003838m.g, Thhalv10003843m.g, Thhalv10003852m.g,
Thhalv10003863m.g, Thhalv10003869m.g, Thhalv10003877m.g, Thhalv10003891m.g, Thhalv10003924m.g, Thhalv10003926m.g, Thhalv10003943m.g, Thhalv10003967m.g, Thhalv10003995m.g, Thhalv10004006m.g, Thhalv10004012m.g, Thhalv10004042m.g, Thhalv10004076m.g, Thhalv10004130m.g, Thhalv10004137m.g, Thhalv10004144m.g, Thhalv10004147m.g, Thhalv10004188m.g, Thhalv10004197m.g, Thhalv10004213m.g, Thhalv10004220m.g, Thhalv10004233m.g, Thhalv10004249m.g, Thhalv10004256m.g, Thhalv10004260m.g,
Thhalv10004273m.g, Thhalv10004336m.g, Thhalv10004341m.g, Thhalv10004346m.g, Thhalv10004358m.g, Thhalv10004404m.g, Thhalv10004426m.g, Thhalv10004442m.g, Thhalv10004448m.g, Thhalv10004469m.g, Thhalv10004486m.g, Thhalv10004496m.g, Thhalv10004504m.g, Thhalv10004522m.g, Thhalv10004534m.g, Thhalv10004575m.g, Thhalv10004582m.g, Thhalv10004604m.g, Thhalv10004631m.g, Thhalv10004663m.g, Thhalv10004678m.g, Thhalv10004693m.g, Thhalv10004703m.g, Thhalv10004709m.g, Thhalv10004723m.g,
Thhalv10004757m.g, Thhalv10004788m.g, Thhalv10004791m.g, Thhalv10004797m.g, Thhalv10004811m.g, Thhalv10004830m.g, Thhalv10004831m.g, Thhalv10004844m.g, Thhalv10004852m.g, Thhalv10004913m.g, Thhalv10004943m.g, Thhalv10004944m.g, Thhalv10004956m.g, Thhalv10004958m.g, Thhalv10004971m.g, Thhalv10004975m.g, Thhalv10004993m.g, Thhalv10004994m.g, Thhalv10005016m.g, Thhalv10005022m.g, Thhalv10005114m.g, Thhalv10005191m.g, Thhalv10005192m.g, Thhalv10005217m.g, Thhalv10005256m.g,
Thhalv10005280m.g, Thhalv10005309m.g, Thhalv10005325m.g, Thhalv10005368m.g, Thhalv10005369m.g, Thhalv10005407m.g, Thhalv10005448m.g, Thhalv10005472m.g, Thhalv10005495m.g, Thhalv10005538m.g, Thhalv10005555m.g, Thhalv10005591m.g, Thhalv10005715m.g, Thhalv10005718m.g, Thhalv10005734m.g, Thhalv10005794m.g, Thhalv10005797m.g, Thhalv10005800m.g, Thhalv10005821m.g, Thhalv10005824m.g, Thhalv10005828m.g, Thhalv10005830m.g, Thhalv10005880m.g, Thhalv10005955m.g, Thhalv10005960m.g,
Thhalv10005963m.g, Thhalv10005969m.g, Thhalv10005971m.g, Thhalv10005976m.g, Thhalv10005992m.g, Thhalv10006048m.g, Thhalv10006080m.g, Thhalv10006083m.g, Thhalv10006115m.g, Thhalv10006127m.g, Thhalv10006150m.g, Thhalv10006151m.g, Thhalv10006160m.g, Thhalv10006173m.g, Thhalv10006183m.g, Thhalv10006186m.g, Thhalv10006188m.g, Thhalv10006204m.g, Thhalv10006258m.g, Thhalv10006304m.g, Thhalv10006323m.g, Thhalv10006348m.g, Thhalv10006363m.g, Thhalv10006375m.g, Thhalv10006389m.g,
Thhalv10006410m.g, Thhalv10006450m.g, Thhalv10006473m.g, Thhalv10006476m.g, Thhalv10006482m.g, Thhalv10006495m.g, Thhalv10006496m.g, Thhalv10006499m.g, Thhalv10006501m.g, Thhalv10006502m.g, Thhalv10006509m.g, Thhalv10006519m.g, Thhalv10006529m.g, Thhalv10006570m.g, Thhalv10006579m.g, Thhalv10006601m.g, Thhalv10006612m.g, Thhalv10006634m.g, Thhalv10006639m.g, Thhalv10006642m.g, Thhalv10006645m.g, Thhalv10006665m.g, Thhalv10006667m.g, Thhalv10006677m.g, Thhalv10006685m.g,
Thhalv10006692m.g, Thhalv10006695m.g, Thhalv10006699m.g, Thhalv10006725m.g, Thhalv10006730m.g, Thhalv10006736m.g, Thhalv10006798m.g, Thhalv10006844m.g, Thhalv10006846m.g, Thhalv10006864m.g, Thhalv10006867m.g, Thhalv10006944m.g, Thhalv10006946m.g, Thhalv10006947m.g, Thhalv10006987m.g, Thhalv10006994m.g, Thhalv10007006m.g, Thhalv10007031m.g, Thhalv10007063m.g, Thhalv10007083m.g, Thhalv10007127m.g, Thhalv10007160m.g, Thhalv10007183m.g, Thhalv10007186m.g, Thhalv10007188m.g,
Thhalv10007200m.g, Thhalv10007219m.g, Thhalv10007232m.g, Thhalv10007246m.g, Thhalv10007261m.g, Thhalv10007273m.g, Thhalv10007296m.g, Thhalv10007298m.g, Thhalv10007311m.g, Thhalv10007383m.g, Thhalv10007491m.g, Thhalv10007494m.g, Thhalv10007517m.g, Thhalv10007540m.g, Thhalv10007568m.g, Thhalv10007573m.g, Thhalv10007576m.g, Thhalv10007614m.g, Thhalv10007637m.g, Thhalv10007654m.g, Thhalv10007716m.g, Thhalv10007720m.g, Thhalv10007725m.g, Thhalv10007826m.g, Thhalv10007831m.g,
Thhalv10007837m.g, Thhalv10007861m.g, Thhalv10007930m.g, Thhalv10007952m.g, Thhalv10007966m.g, Thhalv10007968m.g, Thhalv10008025m.g, Thhalv10008043m.g, Thhalv10008051m.g, Thhalv10008116m.g, Thhalv10008121m.g, Thhalv10008133m.g, Thhalv10008166m.g, Thhalv10008183m.g, Thhalv10008190m.g, Thhalv10008194m.g, Thhalv10008200m.g, Thhalv10008235m.g, Thhalv10008269m.g, Thhalv10008278m.g, Thhalv10008298m.g, Thhalv10008352m.g, Thhalv10008353m.g, Thhalv10008395m.g, Thhalv10008472m.g,
Thhalv10008484m.g, Thhalv10008490m.g, Thhalv10008513m.g, Thhalv10008520m.g, Thhalv10008542m.g, Thhalv10008577m.g, Thhalv10008579m.g, Thhalv10008591m.g, Thhalv10008598m.g, Thhalv10008642m.g, Thhalv10008650m.g, Thhalv10008658m.g, Thhalv10008660m.g, Thhalv10008690m.g, Thhalv10008729m.g, Thhalv10008738m.g, Thhalv10008745m.g, Thhalv10008783m.g, Thhalv10008786m.g, Thhalv10008837m.g, Thhalv10008859m.g, Thhalv10008868m.g, Thhalv10008878m.g, Thhalv10008888m.g, Thhalv10008907m.g

Regulon: Thhalv10009328m.g targets
